Vesicle trafficking > post-Golgi trafficking > clathrin coated vesicle (CCV) machinery > TPLATE cargo co-adaptor complex > component TASH3
Carica papaya, MapMan bin assignment (PLAZA 5.0)

Identifier: 22.3.1.7.5
Parent bin: Vesicle trafficking > post-Golgi trafficking > clathrin coated vesicle (CCV) machinery > TPLATE cargo co-adaptor complex

Genes assigned to this bin (1):
- Cpa.g.sc91.64
